Cysteine biosynthesis in Peptoclostridium acidaminophilum DSM 3953

Genome GCF_000597865.1 (Clostridia); 2 of 8 orthologous groups present.

- CysE, Serine acetyltransferase (COG1045; EC 2.3.1.30): EAL2_RS08350 (WP_038602638.1, 191 aa)
- CysK, Cysteine synthase (COG0031; EC 2.5.1.47): EAL2_RS07780 (WP_025435839.1, 310 aa)
Not found in this genome: CysN (COG2895), MET3 (COG2046), CysC (COG0529), CysH (COG0175), CysJ (COG0369), CysI (COG0155)
